Pantothenate/CoA biosynthesis in Streptococcus pyogenes M1 GAS SF370

Genome GCF_000006785.2 (Bacilli); 5 of 13 orthologous groups present.

- PanE, Ketopantoate reductase (COG1893; EC 1.1.1.169): SPY_RS03550 (WP_010922156.1, 307 aa)
- CoaA, Pantothenate kinase (COG1072; EC 2.7.1.33): SPY_RS05165 (WP_010922353.1, 306 aa)
- CoaBC, Phosphopantothenoylcysteine synthetase (COG0452; EC 4.1.1.36;EC 6.3.2.5): SPY_RS05115 (WP_002984545.1, 230 aa), SPY_RS05120 (WP_010922347.1, 181 aa)
- CoaD, Phosphopantetheine adenylyltransferase (COG0669; EC 2.7.7.3): SPY_RS06395 (WP_002983821.1, 163 aa)
- CoaE, Dephospho-CoA kinase (COG0237; EC 2.7.1.24): SPY_RS02105 (WP_010921976.1, 197 aa)
Not found in this genome: PanB (COG0413), PanD (COG0853), GadA (COG0076), PanC (COG0414), aPPS (COG1701), PanK (COG5146), PoK (COG1829), CAB4 (COG1019)
